iron reduction and absorption

Organism: Zea mays CML228
Source: MaizeGDB_E2P2_CML228 E2P2 pathway table (computationally predicted pathway/genome database)

Identifier: PWY-5934
Synonyms: Fe(III)-reduction; Fe(II) transport; Fe(III)-chelation and Fe(II) transport; strategy I iron uptake
Pathway class: Iron Metabolism
Evidence in the reference record: experimental
References: PMID 10067892, 11389759, 12084823

Summary (from the reference record of this pathway):
Iron deficiency effects all aspects of plant development especially photosynthesis, respiration, and growth processes. Though abundant in soil iron is frequently in an insoluble form and consequently plants have evolved several tightly regulated strategies to absorb this vital micronutrient. Chelation of Fe3+ by secreted molecules from the plant roots is one such strategy [PMID 17449639]. Under low Fe conditions an iron chelate reductase is induced wich reduce the Fe3+ to Fe2+. This is then taken into the plant by Fe-regulated transporters in the roots, this mechanism is wide spread in non graminaceous plants.

Reaction steps:
1. 2 siderophore-bound Fe(III) + NADH => 2 siderophore-bound Fe(II) + NAD+ + H+ (EC 1.16.1.7; FERRIC-CHELATE-REDUCTASE-RXN)
   enzyme: ferric-chelate reductase (NADH), encoded by Zm00022ab082220
2. a siderophore-bound Fe(II) + H+ => a siderophore + Fe2+ (RXN-14960; spontaneous)
3. 2 Fe2+ [out] => 2 Fe2+ [in] (TRANS-RXN-171; location: extracellular space to cytosol)
   no enzyme is linked to this step in the database

Genes (1): Zm00022ab082220
